A KEGG organism pathway
Organism: Porphyromonas crevioricanis (Prokaryotes > Bacteria > Bacteroidota > Porphyromonas)
The steps and any description are KEGG's general ones. This genome's genes are matched to them by orthology.

Reaction sequence 1
1. D-Fructose 6-phosphate + D-Glyceraldehyde 3-phosphate <=> D-Erythrose 4-phosphate + D-Xylulose 5-phosphate (R01067, EC 2.2.1.1). Catalysed by transketolase: tkt (NCTC12858_00731).
2. D-Erythrose 4-phosphate + D-Fructose 6-phosphate <=> Sedoheptulose 7-phosphate + D-Glyceraldehyde 3-phosphate. Sedoheptulose 7-phosphate + D-Glyceraldehyde 3-phosphate <=> D-Erythrose 4-phosphate + D-Fructose 6-phosphate (R08575, EC 2.2.1.2). Catalysed by transaldolase: tal (NCTC12858_00036).
3. Sedoheptulose 7-phosphate + D-Glyceraldehyde 3-phosphate <=> D-Ribose 5-phosphate + D-Xylulose 5-phosphate (R01641, EC 2.2.1.1). Catalysed by transketolase: tkt.
4. D-Xylulose 5-phosphate <=> D-Ribulose 5-phosphate. D-Ribulose 5-phosphate <=> D-Xylulose 5-phosphate (R01529, EC 5.1.3.1). Catalysed by ribulose-phosphate 3-epimerase: rpe (NCTC12858_00516).
5. D-Ribulose 5-phosphate <=> D-Ribose 5-phosphate. D-Ribose 5-phosphate <=> D-Ribulose 5-phosphate (R01056, EC 5.3.1.6). Catalysed by ribose 5-phosphate isomerase B: rpiB (NCTC12858_00730).

Reaction sequence 2 (genes listed for only part of it)
1. beta-D-Glucose 6-phosphate => D-Glucono-1,5-lactone 6-phosphate. Reaction R02736 or R10907. No gene is listed for this step.
2. D-Glucono-1,5-lactone 6-phosphate => 6-Phospho-D-gluconate. Reaction R02035. No gene is listed for this step.
3. 6-Phospho-D-gluconate => D-Ribulose 5-phosphate. Reaction R01528 or R10221. No gene is listed for this step.
4. D-Ribulose 5-phosphate <=> D-Xylulose 5-phosphate. Reaction R01529 (rpe), as in step 4 of reaction sequence 1.
5. From the product of step 3: D-Ribulose 5-phosphate <=> D-Ribose 5-phosphate. Reaction R01056 (rpiB), as in step 5 of reaction sequence 1.
6. D-Ribose 5-phosphate + D-Xylulose 5-phosphate <=> Sedoheptulose 7-phosphate + D-Glyceraldehyde 3-phosphate. Reaction R01641 (tkt), as in step 3 of reaction sequence 1.
7. Sedoheptulose 7-phosphate + D-Glyceraldehyde 3-phosphate <=> D-Erythrose 4-phosphate + D-Fructose 6-phosphate. Reaction R08575 (tal), as in step 2 of reaction sequence 1.
8. D-Erythrose 4-phosphate + D-Xylulose 5-phosphate <=> D-Fructose 6-phosphate + D-Glyceraldehyde 3-phosphate. Reaction R01067 (tkt), as in step 1 of reaction sequence 1.
9. D-Fructose 6-phosphate <=> alpha-D-Glucose 6-phosphate. alpha-D-Glucose 6-phosphate <=> D-Fructose 6-phosphate (R13199, EC 5.3.1.9). Catalysed by glucose-6-phosphate isomerase: pgi (NCTC12858_01157).
10. alpha-D-Glucose 6-phosphate <=> beta-D-Glucose 6-phosphate (R02739, EC 5.3.1.9). Catalysed by glucose-6-phosphate isomerase: pgi.

Reaction sequence 3 (genes listed for only part of it)
1. D-Ribulose 5-phosphate + Formaldehyde <=> D-arabino-Hex-3-ulose 6-phosphate. Reaction R05338. No gene is listed for this step.
2. D-arabino-Hex-3-ulose 6-phosphate <=> D-Fructose 6-phosphate. Reaction R05339. No gene is listed for this step.
3. D-Fructose 6-phosphate => D-Fructose 1,6-bisphosphate. ATP + D-Fructose 6-phosphate <=> ADP + D-Fructose 1,6-bisphosphate (R00756, EC 2.7.1.11). Catalysed by 6-phosphofructokinase 1: pfkA_2 (NCTC12858_00903).
4. D-Fructose 1,6-bisphosphate <=> D-Glyceraldehyde 3-phosphate. D-Fructose 1,6-bisphosphate <=> Glycerone phosphate + D-Glyceraldehyde 3-phosphate (R01068, EC 4.1.2.13). Catalysed by fructose-bisphosphate aldolase, class II: fda (NCTC12858_00006).

Further reactions
- D-Ribose 5-phosphate <=> 5-Phospho-alpha-D-ribose 1-diphosphate. ATP + D-Ribose 5-phosphate <=> AMP + 5-Phospho-alpha-D-ribose 1-diphosphate (R01049, EC 2.7.6.1). Catalysed by ribose-phosphate pyrophosphokinase: prs (NCTC12858_00219).
- D-Fructose 6-phosphate <=> D-Fructose 1,6-bisphosphate. Diphosphate + D-Fructose 6-phosphate <=> Orthophosphate + D-Fructose 1,6-bisphosphate (R00764, EC 2.7.1.90). Catalysed by diphosphate-dependent phosphofructokinase: pfkA_1 (NCTC12858_00254).
- D-Fructose 1,6-bisphosphate => D-Fructose 6-phosphate. D-Fructose 1,6-bisphosphate + H2O <=> D-Fructose 6-phosphate + Orthophosphate (R00762, EC 3.1.3.11). Catalysed by fructose-1,6-bisphosphatase III: fbp (NCTC12858_01257).
- alpha-D-Glucose 6-phosphate <=> beta-D-Fructose 6-phosphate (R02740, EC 5.3.1.9). Catalysed by glucose-6-phosphate isomerase: pgi.
- alpha-D-Ribose 1-phosphate <=> D-Ribose 5-phosphate (R01057, EC 5.4.2.2). Catalysed by phosphoglucomutase: pgcA (NCTC12858_01203).
- 2-Deoxy-D-ribose 5-phosphate <=> D-Glyceraldehyde 3-phosphate. 2-Deoxy-D-ribose 5-phosphate <=> D-Glyceraldehyde 3-phosphate + Acetaldehyde (R01066, EC 4.1.2.4). Catalysed by deoxyribose-phosphate aldolase: deoC (NCTC12858_00527).

Name of this pathway: Pentose phosphate pathway - Porphyromonas crevioricanis
KEGG pathway pcre00030
Class: Metabolism > Carbohydrate metabolism

The pentose phosphate pathway is a process of glucose turnover that produces NADPH as reducing equivalents and pentoses as essential parts of nucleotides. There are two different phases in the pathway. One is irreversible oxidative phase in which glucose-6P is converted to ribulose-5P by oxidative decarboxylation, and NADPH is generated. The other is reversible non-oxidative phase in which phosphorylated sugars are interconverted to generate xylulose-5P, ribulose-5P, and ribose-5P. Phosphoribosyl pyrophosphate (PRPP) formed from ribose-5P is an activated compound used in the biosynthesis of histidine and purine/pyrimidine nucleotides. This pathway map also shows the Entner-Doudoroff pathway where 6-P-gluconate is dehydrated and then cleaved into pyruvate and glyceraldehyde-3P.

Modules complete in this genome
- PRPP biosynthesis, ribose-5P => PRPP (M00005)
- Pentose phosphate pathway, non-oxidative phase, fructose-6P => ribose-5P (M00007)
